One subsystem of EMBL GEMs Chryseobacterium koreense CCUG 49689, a genome-scale metabolic model of Chryseobacterium koreense CCUG 49689: 60 reactions and 42 genes.
The model file names no subsystems; reactions are grouped by the subsystem or pathway that their identifiers have in BiGG, VMH, KEGG or MetaCyc, so a group may be only a fragment of its pathway.

1. S-Propane-1,2-diol facilitated transport
   (S)-Propane-1,2-diol [extracellular space] <=> (S)-Propane-1,2-diol [cytosol]

2. Lacaldehyde reductase (S-propane-1,2-diol forming), EC 1.1.1.77
   H+ + L-Lactaldehyde + NADH <=> (S)-Propane-1,2-diol + NAD+  (cytosol)
   Genes: WP_048498838.1

3. 2hh24dd hydratase
   H2O + 2-Hydroxyhepta-2-4-dienedioate => 2,4-Dihydroxyhept-2-enedioate  (cytosol)

4. 2,4-dihydroxyhept-2-ene-1,7-dioic acid aldolase, EC 4.1.2.52
   2,4-Dihydroxyhept-2-enedioate => Pyruvate + Succinic semialdehyde  (cytosol)

5. 5-dehydro-D-gluconate reductase, EC 1.1.1.69
   5-Dehydro-D-gluconate + H+ + NADPH <=> D-Gluconate + NADP+  (cytosol)
   Genes: WP_048499859.1

6. Arabinose-5-phosphate isomerase, EC 5.3.1.13
   D-Ribulose 5-phosphate <=> D-Arabinose 5-phosphate  (cytosol)
   Genes: WP_048498067.1

7. Alpha-amylase
   1,4-alpha-D-glucan => Maltohexaose  (cytosol)
   Genes: WP_048500695.1

8. Maltodextrin glucosidase (maltohexaose), EC 3.2.1.20
   H2O + Maltohexaose => D-Glucose + Maltopentaose  (cytosol)
   Genes: WP_048498959.1

9. Maltodextrin glucosidase (maltopentaose), EC 3.2.1.74
   H2O + Maltopentaose => D-Glucose + Maltotetraose  (cytosol)
   Genes: WP_048498959.1

10. Maltodextrin glucosidase (maltotetraose)
   H2O + Maltotetraose => D-Glucose + Maltotriose  (cytosol)
   Genes: WP_048498959.1

11. Maltodextrin glucosidase (maltotriose), EC 3.2.1.20
   H2O + Maltotriose => D-Glucose + Maltose  (cytosol)
   Genes: WP_048498959.1

12. Maltose trehalose isomerase, EC 5.4.99.16
   Trehalose <=> Maltose  (cytosol)
   Genes: WP_048500058.1

13. Alcohol dehydrogenase (methanol), EC 1.1.1.244
   Methanol + NAD+ <=> Formaldehyde + H+ + NADH  (cytosol)
   Genes: WP_048498938.1

14. Alcohol dehydrogenase (glycerol), EC 1.1.1.72
   D-Glyceraldehyde + H+ + NADH <=> Glycerol + NAD+  (cytosol)

15. Aldehyde dehydrogenase (propanal, NADP)
   H2O + NADP+ + Propanal => 2 H+ + NADPH + Propionate (n-C3:0)  (cytosol)
   Genes: WP_048499600.1

16. Acetate-CoA ligase (ADP-forming), EC 6.2.1.13
   ATP + CoA + Propionate (n-C3:0) => ADP + Phosphate + Propanoyl-CoA  (cytosol)
   Genes: WP_048499816.1

17. Pyruvate synthase
   2-Oxobutanoate + CoA + Ferredoxin (oxidized form 4:2) <=> CO2 + H+ + Propanoyl-CoA + Ferredoxin (reduced form 4:2)  (cytosol)

18. Butyraldehyde:ferredoxin oxidoreductase
   Butanal + H2O + Ferredoxin (oxidized form 4:2) <=> Butyrate (n-C4:0) + 3 H+ + Ferredoxin (reduced form 4:2)  (cytosol)

19. 3-methyl-2-oxopentanoate dehydrogenase (ferredoxin)
   (S)-3-Methyl-2-oxopentanoate + CoA + Ferredoxin (oxidized form 4:2) <=> CO2 + H+ + 2-Methylbutanoyl-CoA + Ferredoxin (reduced form 4:2)  (cytosol)

20. Aldehyde dehydrogenase (butanal, NAD)
   Butanal + H2O + NAD+ => Butyrate (n-C4:0) + 2 H+ + NADH  (cytosol)
   Genes: WP_048499600.1

21. Altronate hydrolase, EC 4.2.1.7
   D-Altronate => 2-Dehydro-3-deoxy-D-gluconate + H2O  (cytosol)
   Genes: WP_048499853.1

22. 2-dehydro-3-deoxygluconokinase, EC 2.7.1.45
   2-Dehydro-3-deoxy-D-gluconate + ATP => 2-Dehydro-3-deoxy-D-gluconate 6-phosphate + ADP + H+  (cytosol)
   Genes: WP_048499858.1

23. N-acetyl-D-mannosamine kinase, EC 2.7.1.60
   N-Acetyl-D-mannosamine + ATP => N-Acetyl-D-mannosamine 6-phosphate + ADP + H+  (cytosol)

24. N-acetylmannosamine 6-phosphate epimerase, EC 5.1.3.9
   N-Acetyl-D-mannosamine 6-phosphate <=> N-Acetyl-D-glucosamine 6-phosphate  (cytosol)

25. L-fucose isomerase, EC 5.3.1.3
   D Arabinose <=> D-Ribulose  (cytosol)
   Genes: WP_048498687.1

26. 3,5-cyclic-nucleotide phosphodiesterase
   H2O + Cyclic diguanosine monophosphate => H+ + 5-Phosphoguanylyl(3->5)guanosine  (cytosol)
   Genes: WP_048499244.1 or WP_048500135.1 or WP_048500227.1

27. D(-)-tartrate dehydratase, EC 4.2.1.81
   D-tartrate => H2O + Oxaloacetate  (cytosol)
   Genes: WP_048498672.1

28. Glycerol-3-phosphate dehydrogenase (NADP), EC 1.1.1.94
   Glycerol 3-phosphate + NADP+ <=> Dihydroxyacetone phosphate + H+ + NADPH  (cytosol)
   Genes: WP_048499942.1

29. Tagatose-bisphosphate aldolase, EC 4.1.2.40
   D-Tagatose 1,6-biphosphate <=> Dihydroxyacetone phosphate + Glyceraldehyde 3-phosphate  (cytosol)

30. D-galactose 1-phosphatase, EC 3.1.3.94
   Alpha-D-Galactose 1-phosphate + H2O => D-Galactose + Phosphate  (periplasm)
   Genes: WP_048498848.1

31. A-galactosidase (melibiose), EC 3.2.1.22
   H2O + Melibiose => D-Galactose + D-Glucose  (cytosol)
   Genes: WP_048498959.1

32. Galactokinase, EC 2.7.1.6
   ATP + D-Galactose <=> ADP + Alpha-D-Galactose 1-phosphate + H+  (cytosol)

33. UDPglucose--hexose-1-phosphate uridylyltransferase, EC 2.7.7.12
   Alpha-D-Galactose 1-phosphate + UDPglucose <=> D-Glucose 1-phosphate + UDPgalactose  (cytosol)

34. Phosphoglucomutase, EC 5.4.2.5
   D-Glucose 1-phosphate <=> D-Glucose 6-phosphate  (cytosol)
   Genes: WP_048499237.1

35. UDPglucose 4-epimerase, EC 5.1.3.2
   UDPglucose <=> UDPgalactose  (cytosol)
   Genes: WP_048499522.1 or WP_048499533.1 or WP_048499907.1 or WP_048500138.1

36. Galactitol-1-phosphate dehydrogenase, EC 1.1.1.251, 1.1.1.
   Galactitol 1-phosphate + NAD+ <=> H+ + NADH + D-Tagatose 6-phosphate  (cytosol)
   Genes: WP_048498199.1

37. Phosphofructokinase, EC 2.7.1.56
   ATP + D-Tagatose 6-phosphate => ADP + H+ + D-Tagatose 1,6-biphosphate  (cytosol)
   Genes: WP_048498370.1

38. Glucuronate isomerase (D-glucuronate), EC 5.3.1.12
   D-Glucuronate <=> D-Fructuronate  (cytosol)
   Genes: WP_048499945.1

39. Glucuronate isomerase (D-galacturonate), EC 5.3.1.12
   D-Galacturonate <=> D-Tagaturonate  (cytosol)
   Genes: WP_048499945.1

40. Tagaturonate reductase, EC 1.1.1.58
   D-Altronate + NAD+ <=> H+ + NADH + D-Tagaturonate  (cytosol)
   Genes: WP_048499854.1

41. Hydroxypyruvate reductase (NADH), EC 1.1.1.81
   H+ + Hydroxypyruvate + NADH => (R)-Glycerate + NAD+  (cytosol)
   Genes: WP_048499787.1

42. Lactaldehyde dehydrogenase, EC 1.2.1.22
   H2O + L-Lactaldehyde + NAD+ => 2 H+ + L-Lactate + NADH  (cytosol)
   Genes: WP_048499600.1

43. Maltodextrin glucosidase (maltoheptaose), EC 3.2.1.20
   H2O + Maltoheptaose => D-Glucose + Maltohexaose  (cytosol)
   Genes: WP_048498959.1

44. Methylmalonyl-CoA mutase
   Succinyl-CoA => (S)-Methylmalonyl-CoA  (cytosol)
   Genes: WP_048498676.1

45. Methylmalonyl-CoA decarboxylase, EC 4.1.1.9
   H+ + (S)-Methylmalonyl-CoA => CO2 + Propanoyl-CoA  (cytosol)

46. Methylmalonyl-CoA epimerase, EC 5.1.99.1
   (R)-Methylmalonyl-CoA <=> (S)-Methylmalonyl-CoA  (cytosol)
   Genes: WP_048499211.1

47. Methylmalonyl-CoA mutase, EC 5.4.99.2
   Succinyl-CoA => (R)-Methylmalonyl-CoA  (cytosol)
   Genes: WP_048498676.1 or (WP_048498417.1 and WP_048498676.1)

48. Ring 1,2-phenylacetyl-CoA epoxidase (NADPH)
   H+ + NADPH + O2 + Phenylacetyl-CoA => H2O + NADP+ + Ring 1,2-epoxyphenylacetyl-CoA  (cytosol)

49. Ring 1,2-epoxyphenylacetyl-CoA isomerase (oxepin-CoA forming)
   Ring 1,2-epoxyphenylacetyl-CoA <=> 2-oxepin-2(3H)-ylideneacetyl-CoA  (cytosol)
   Genes: WP_048499721.1

50. Oxepin-CoA hydrolase/ 3-oxo-5,6-dehydrosuberyl-CoA semialdehyde dehydrogenase (NADP+)
   2-oxepin-2(3H)-ylideneacetyl-CoA + 2 H2O + NADP+ => 3-oxo-5,6-dehydrosuberyl-CoA + 2 H+ + NADPH  (cytosol)
   Genes: WP_048498787.1

51. 3-oxo-5,6-dehydrosuberyl-CoA thiolase, EC 2.3.1.223
   3-oxo-5,6-dehydrosuberyl-CoA + CoA => 2,3-dehydroadipyl-CoA + Acetyl-CoA  (cytosol)
   Genes: WP_048498062.1 and WP_048499721.1

52. 2,3-dehydroadipyl-CoA hydratase, EC 4.2.1.17
   2,3-dehydroadipyl-CoA + H2O <=> (3S)-3-Hydroxyadipyl-CoA  (cytosol)

53. 3-hydroxyadipyl-CoA dehydrogenase (NAD+), EC 1.1.1.35
   (3S)-3-Hydroxyadipyl-CoA + NAD+ <=> H+ + NADH + 3-Oxoadipyl-CoA  (cytosol)
   Genes: WP_048499720.1

54. Phosphomannomutase, EC 5.4.2.8
   D-Mannose 1-phosphate <=> D-Mannose 6-phosphate  (cytosol)
   Genes: WP_048498139.1 or WP_048499341.1

55. Mannose-6-phosphate isomerase, EC 5.3.1.8
   D-Mannose 6-phosphate <=> D-Fructose 6-phosphate  (cytosol)
   Genes: WP_048498711.1 or WP_048499684.1

56. Phosphopentomutase 2 (deoxyribose), EC 5.4.2.7
   2-Deoxy-D-ribose 1-phosphate <=> 2-Deoxy-D-ribose 5-phosphate  (cytosol)

57. Deoxyribose-phosphate aldolase, EC 4.1.2.4
   2-Deoxy-D-ribose 5-phosphate => Acetaldehyde + Glyceraldehyde 3-phosphate  (cytosol)
   Genes: WP_048499599.1

58. Aldehyde dehydrogenase (acetaldehyde, NAD), EC 1.2.1.5
   Acetaldehyde + H2O + NAD+ => Acetate + 2 H+ + NADH  (cytosol)
   Genes: WP_048498838.1 or WP_048499600.1 or WP_048499799.1 or (WP_048498838.1 and WP_048499600.1)

59. Aldehyde dehydrogenase (acetaldehyde, NADP), EC 1.2.1.5
   Acetaldehyde + H2O + NADP+ => Acetate + 2 H+ + NADPH  (cytosol)
   Genes: WP_048499600.1

60. Trehalose-6-phosphate hydrolase, EC 3.2.1.93
   H2O + Alpha,alpha'-Trehalose 6-phosphate => D-Glucose 6-phosphate + D-Glucose  (cytosol)
   Genes: WP_048498376.1 or WP_048500058.1

Genes: WP_048499859.1, WP_048498067.1, WP_048500695.1, WP_048499816.1, WP_048498938.1, WP_048498838.1, WP_048499600.1, WP_048499799.1, WP_048499853.1, WP_048498687.1, WP_048499244.1, WP_048500135.1, WP_048500227.1, WP_048499858.1, WP_048499599.1, WP_048498672.1, WP_048499942.1, WP_048498848.1, WP_048498959.1, WP_048498199.1, WP_048499945.1, WP_048499720.1, WP_048499787.1, WP_048498711.1, WP_048499684.1, WP_048499211.1, WP_048498676.1, WP_048498417.1, WP_048500058.1, WP_048498787.1, WP_048498062.1, WP_048499721.1, WP_048498370.1, WP_048499237.1, WP_048498139.1, WP_048499341.1, WP_048499854.1, WP_048498376.1, WP_048499522.1, WP_048499533.1, WP_048499907.1, WP_048500138.1

Subsystem: Alternate Carbon Metabolism